L-lysine biosynthesis via DAP pathway in Ornithobacterium rhinotracheale DSM 15997

Class: Amino-acid biosynthesis. Proteins placed by automatic annotation (unreviewed entries).

Sub-pathway: (S)-tetrahydrodipicolinate from L-aspartate
Step 1 of 4: aspartate kinase (EC 2.7.2.4). Genes: Ornrh_0960 (I3ZZL9)
  L-aspartate + ATP = 4-phospho-L-aspartate + ADP [RHEA:23776]
Step 2 of 4: aspartate-semialdehyde dehydrogenase (EC 1.2.1.11). Genes: asd (Ornrh_1602, I4A1C6)
  L-aspartate 4-semialdehyde + phosphate + NADP(+) = 4-phospho-L-aspartate + NADPH + H(+) [RHEA:24284]
Step 3 of 4: 4-hydroxy-tetrahydrodipicolinate synthase (EC 4.3.3.7). Genes: dapA (Ornrh_0298, I3ZXT2)
  L-aspartate 4-semialdehyde + pyruvate = (2S,4S)-4-hydroxy-2,3,4,5-tetrahydrodipicolinate + H2O + H(+) [RHEA:34171]
Step 4 of 4: 4-hydroxy-tetrahydrodipicolinate reductase (EC 1.17.1.8). Genes: dapB (Ornrh_0047, I3ZX44)
  (S)-2,3,4,5-tetrahydrodipicolinate + NADP(+) + H2O = (2S,4S)-4-hydroxy-2,3,4,5-tetrahydrodipicolinate + NADPH + H(+) [RHEA:35331]
  (S)-2,3,4,5-tetrahydrodipicolinate + NAD(+) + H2O = (2S,4S)-4-hydroxy-2,3,4,5-tetrahydrodipicolinate + NADH + H(+) [RHEA:35323]

Sub-pathway: DL-2,6-diaminopimelate from LL-2,6-diaminopimelate
Step 1 of 1: diaminopimelate epimerase (EC 5.1.1.7). Genes: dapF (Ornrh_0237, I3ZXM5)
  (2S,6S)-2,6-diaminopimelate = meso-2,6-diaminopimelate [RHEA:15393]

Sub-pathway: L-lysine from DL-2,6-diaminopimelate
Step 1 of 1: diaminopimelate decarboxylase (EC 4.1.1.20). Genes: lysA (Ornrh_0108, I3ZXA3)
  meso-2,6-diaminopimelate + H(+) = L-lysine + CO2 [RHEA:15101]
